A KEGG organism pathway
Organism: Gordonia iterans (Prokaryotes > Bacteria > Actinomycetota > Gordonia)
The steps and any description are KEGG's general ones. This genome's genes are matched to them by orthology.

## Reaction sequence 1
1. UDP => dUDP. dUDP + Thioredoxin disulfide + H2O <=> Thioredoxin + UDP (R02018, EC 1.17.4.1). Catalysed by ribonucleoside-diphosphate reductase alpha chain: C6V83_14595; ribonucleoside-diphosphate reductase beta chain: C6V83_00560, nrdF (C6V83_14570).
2. dUDP <=> dUTP. ATP + dUDP <=> ADP + dUTP (R02331, EC 2.7.4.6). Catalysed by nucleoside-diphosphate kinase: C6V83_08770.
3. dUTP => dUMP. dUTP + H2O <=> dUMP + Diphosphate (R02100, EC 3.6.1.23). Catalysed by dUTP diphosphatase: C6V83_09760.
4. dUMP => dTMP. dUMP + 5,10-Methylenetetrahydrofolate <=> Dihydrofolate + dTMP (R02101, EC 2.1.1.45). Catalysed by thymidylate synthase: C6V83_09400. Alternatively: 5,10-Methylenetetrahydrofolate + dUMP + NADPH + H+ <=> Tetrahydrofolate + dTMP + NADP+ (R06613, EC 2.1.1.148). Catalysed by thymidylate synthase (FAD): thyX (C6V83_09455).
5. dTMP => dTDP. ATP + dTMP <=> ADP + dTDP (R02094, EC 2.7.4.9). Catalysed by dTMP kinase: C6V83_15665.
6. dTDP <=> dTTP. ATP + dTDP <=> ADP + dTTP (R02093, EC 2.7.4.6). Catalysed by nucleoside-diphosphate kinase: C6V83_08770.

## Reaction sequence 2
1. UMP <=> UDP. ATP + UMP <=> ADP + UDP (R00158, EC 2.7.4.22). Catalysed by uridylate kinase: C6V83_09015.
2. UDP <=> UTP. ATP + UDP <=> ADP + UTP (R00156, EC 2.7.4.6). Catalysed by nucleoside-diphosphate kinase: C6V83_08770.
3. UTP => CTP. ATP + UTP + Ammonia <=> ADP + Orthophosphate + CTP (R00571, EC 6.3.4.2). Catalysed by CTP synthase: C6V83_12025. Alternatively: ATP + UTP + L-Glutamine + H2O <=> ADP + Orthophosphate + CTP + L-Glutamate (R00573, EC 6.3.4.2). Catalysed by CTP synthase: C6V83_12025.
4. CTP <=> CDP. ATP + CDP <=> ADP + CTP (R00570, EC 2.7.4.6). Catalysed by nucleoside-diphosphate kinase: C6V83_08770.

## Reaction sequence 3
1. ADP => dADP. dADP + Thioredoxin disulfide + H2O <=> Thioredoxin + ADP (R02017, EC 1.17.4.1). Catalysed by ribonucleoside-diphosphate reductase alpha chain: C6V83_14595; ribonucleoside-diphosphate reductase beta chain: C6V83_00560, nrdF.
2. dADP => dATP. ATP + dADP <=> ADP + dATP (R01137, EC 2.7.4.6). Catalysed by nucleoside-diphosphate kinase: C6V83_08770.
3. New starting compound: GDP => dGDP. dGDP + Thioredoxin disulfide + H2O <=> GDP + Thioredoxin (R02019, EC 1.17.4.1). Catalysed by ribonucleoside-diphosphate reductase alpha chain: C6V83_14595; ribonucleoside-diphosphate reductase beta chain: C6V83_00560, nrdF.
4. dGDP => dGTP. ATP + dGDP <=> ADP + dGTP (R01857, EC 2.7.4.6). Catalysed by nucleoside-diphosphate kinase: C6V83_08770.
5. New starting compound: CDP => dCDP. dCDP + Thioredoxin disulfide + H2O <=> Thioredoxin + CDP (R02024, EC 1.17.4.1). Catalysed by ribonucleoside-diphosphate reductase alpha chain: C6V83_14595; ribonucleoside-diphosphate reductase beta chain: C6V83_00560, nrdF.
6. dCDP <=> dCTP. ATP + dCDP <=> ADP + dCTP (R02326, EC 2.7.4.6). Catalysed by nucleoside-diphosphate kinase: C6V83_08770.
7. New starting compound: UDP => dUDP. Reaction R02018 (C6V83_14595, C6V83_00560, nrdF), as in step 1 of reaction sequence 1.
8. dUDP <=> dUTP. Reaction R02331 (C6V83_08770), as in step 2 of reaction sequence 1.

## Reaction sequence 4 (genes listed for only part of it)
1. L-Glutamine => Carbamoyl phosphate. 2 ATP + L-Glutamine + HCO3- + H2O <=> 2 ADP + Orthophosphate + L-Glutamate + Carbamoyl phosphate (R00575, EC 6.3.5.5). Catalysed by carbamoyl-phosphate synthase large subunit: carB (C6V83_10325); carbamoyl-phosphate synthase small subunit: C6V83_10320.
2. Carbamoyl phosphate => N-Carbamoyl-L-aspartate. Reaction R01397. No gene is listed for this step.
3. N-Carbamoyl-L-aspartate <=> (S)-Dihydroorotate. (S)-Dihydroorotate + H2O <=> N-Carbamoyl-L-aspartate (R01993, EC 3.5.2.3). Catalysed by dihydroorotase: C6V83_10310.
4. (S)-Dihydroorotate <=> Orotate. (S)-Dihydroorotate + Quinone <=> Orotate + Hydroquinone (R01868, EC 1.3.5.2). Catalysed by dihydroorotate dehydrogenase: C6V83_11560.
5. Orotate + 5-Phospho-alpha-D-ribose 1-diphosphate <=> Orotidine 5'-phosphate. Orotidine 5'-phosphate + Diphosphate <=> Orotate + 5-Phospho-alpha-D-ribose 1-diphosphate (R01870, EC 2.4.2.10). Catalysed by orotate phosphoribosyltransferase: C6V83_03480.
6. Orotidine 5'-phosphate => UMP. Orotidine 5'-phosphate <=> UMP + CO2 (R00965, EC 4.1.1.23). Catalysed by orotidine-5'-phosphate decarboxylase: pyrF (C6V83_10330).

## Further reactions
Uracil => UMP. UMP + Diphosphate <=> Uracil + 5-Phospho-alpha-D-ribose 1-diphosphate (R00966, EC 2.4.2.9). Catalysed by uracil phosphoribosyltransferase: C6V83_06945; pyrimidine operon attenuation protein / uracil phosphoribosyltransferase: C6V83_10300.
UMP => Uridine. UMP + H2O <=> Uridine + Orthophosphate (R00963, EC 3.1.3.5). Catalysed by 5'-nucleotidase: C6V83_17865.
dUMP => dUDP. ATP + dUMP <=> ADP + dUDP (R02098, EC 2.7.4.9). Catalysed by dTMP kinase: C6V83_15665.
dUMP => Deoxyuridine. dUMP + H2O <=> Deoxyuridine + Orthophosphate (R02102, EC 3.1.3.5). Catalysed by 5'-nucleotidase: C6V83_17865.
Deoxyuridine <=> Uracil. Deoxyuridine + Orthophosphate <=> Uracil + 2-Deoxy-D-ribose 1-phosphate (R02484, EC 2.4.2.4). Catalysed by thymidine phosphorylase: C6V83_06920.
dTMP => Thymidine. dTMP + H2O <=> Thymidine + Orthophosphate (R01569, EC 3.1.3.5). Catalysed by 5'-nucleotidase: C6V83_17865.
Thymidine <=> Thymine + 2-Deoxy-D-ribose 1-phosphate. Thymidine + Orthophosphate <=> Thymine + 2-Deoxy-D-ribose 1-phosphate (R01570, EC 2.4.2.4). Catalysed by thymidine phosphorylase: C6V83_06920.
dTTP => dTMP. dTTP + H2O <=> dTMP + Diphosphate (R11323, EC 3.6.1.9, 3.6.1.-). Catalysed by nucleoside triphosphate diphosphatase: C6V83_05720; nucleoside triphosphate pyrophosphatase: C6V83_07160.
UTP => UMP. UTP + H2O <=> UMP + Diphosphate (R00662, EC 3.6.1.9, 3.6.1.-). Catalysed by nucleoside triphosphate diphosphatase: C6V83_05720; nucleoside triphosphate pyrophosphatase: C6V83_07160.
CTP => CMP. CTP + H2O <=> CMP + Diphosphate (R00515, EC 3.6.1.9, 3.6.1.-). Catalysed by nucleoside triphosphate diphosphatase: C6V83_05720; nucleoside triphosphate pyrophosphatase: C6V83_07160.
CMP => Cytidine. CMP + H2O <=> Cytidine + Orthophosphate (R00511, EC 3.1.3.5). Catalysed by 5'-nucleotidase: C6V83_17865.
CMP <=> CDP. ATP + CMP <=> ADP + CDP (R00512, EC 2.7.4.25). Catalysed by CMP/dCMP kinase: C6V83_11975.
dCMP => Deoxycytidine. dCMP + H2O <=> Deoxycytidine + Orthophosphate (R01664, EC 3.1.3.5). Catalysed by 5'-nucleotidase: C6V83_17865.
dCMP <=> dCDP. ATP + dCMP <=> ADP + dCDP (R01665, EC 2.7.4.25). Catalysed by CMP/dCMP kinase: C6V83_11975.
2'-Deoxy-5-hydroxymethylcytidine-5'-diphosphate => 2'-Deoxy-5-hydroxymethylcytidine-5'-triphosphate. 2'-Deoxy-5-hydroxymethylcytidine-5'-diphosphate + ATP <=> 2'-Deoxy-5-hydroxymethylcytidine-5'-triphosphate + ADP (R00139, EC 2.7.4.6). Catalysed by nucleoside-diphosphate kinase: C6V83_08770.
Deoxycytidine => Deoxyuridine. Deoxycytidine + H2O <=> Deoxyuridine + Ammonia (R02485, EC 3.5.4.5). Catalysed by cytidine deaminase: C6V83_06915.
dCTP => dUTP. dCTP + H2O <=> dUTP + Ammonia (R02325, EC 3.5.4.13). Catalysed by dCTP deaminase: C6V83_03095.
Cytidine => Uridine. Cytidine + H2O <=> Uridine + Ammonia (R01878, EC 3.5.4.5). Catalysed by cytidine deaminase: C6V83_06915.

This pathway is Pyrimidine metabolism - Gordonia iterans.
KEGG pathway git00240
Class: Metabolism > Nucleotide metabolism

## Modules complete in this genome
Pyrimidine ribonucleotide biosynthesis, UMP => UDP/UTP,CDP/CTP (M00052)
Deoxyribonucleotide biosynthesis, ADP/GDP/CDP/UDP => dATP/dGTP/dCTP/dUTP (M00053)
Pyrimidine deoxyribonucleotide biosynthesis, UDP => dTTP (M00938)
